Ribose Degradation (SMP0334814, PW340549)

Organism: Bacteroides oleiciplenus YIT 12058
Category: Metabolite Pathway / Metabolic
Propagated by homology from SMP0002114

Description
Escherichia coli can utilize the monosaccharide D-ribose as the sole source of carbon and energy for the cell. A high-affinity ABC transport system transports D-ribose into the cell as unphosphorylated beta-D-ribopyranose. Ribose pyranase converts between the furanose and pyranose forms of beta-D-ribose. D-ribofuranose converts between the alpha and beta anomers quickly and spontaneously. Ribokinase converts D-ribose to the pentose phosphate pathway intermediate, D-ribose 5-phosphate, which can enter the central metabolism pathways to meet the cells needs.

Reactions among these elements
1. β-D-ribofuranose <=> D-Ribose
2. D-Ribose + Adenosine triphosphate => D-Ribose 5-phosphate + Adenosine diphosphate; catalyst: Ribokinase, ribokinase

Compounds and other labels in the diagram
ABC Transporter; Adenosine diphosphate; Adenosine triphosphate; D-Ribose; D-Ribose 5-phosphate; Hydrogen Ion; Phosphate; Protein; Water; β-D-ribofuranose; β-D-Ribopyranose